Organism: Zea mays CML103
Source: MaizeGDB_E2P2_CML103 E2P2 pathway table (computationally predicted pathway/genome database)

Steps:
1. (3S)-2,3-epoxy-2,3-dihydrosqualene => β-amyrin (EC 5.4.99.39)
   enzyme: beta-amyrin synthase, encoded by Zm00021ab030140, Zm00021ab030180, Zm00021ab030200, Zm00021ab203230
2. β-amyrin + a reduced two electron carrier + dioxygen => 24-hydroxy-β-amyrin + an oxidized electron carrier + H2O (EC 1.14.99.43)
   no enzyme is linked to this step in the database
3. H+ + 24-hydroxy-β-amyrin + NADPH + dioxygen => soyasapogenol B + NADP+ + H2O (EC 1.14.13)
   no enzyme is linked to this step in the database
4. H+ + β-amyrin + NADPH + dioxygen => sophoradiol + NADP+ + H2O (EC 1.14.13)
   no enzyme is linked to this step in the database
   follows step 1
5. sophoradiol + a reduced two electron carrier + dioxygen => soyasapogenol B + an oxidized electron carrier + H2O (EC 1.14.99.43)
   no enzyme is linked to this step in the database
6. UDP-α-D-glucuronate + soyasapogenol B => H+ + UDP + soyasapogenol B-3-O-β-glucuronide (EC 2.4.1.262)
   no enzyme is linked to this step in the database
   follows step 3
7. UDP-α-D-galactose + soyasapogenol B-3-O-β-glucuronide => H+ + UDP + soyasaponin III (EC 2.4.1.272)
   no enzyme is linked to this step in the database
8. UDP-β-L-rhamnose + soyasaponin III => H+ + UDP + soyasaponin I (EC 2.4.1.273)
   enzyme: soyasaponin III rhamnosyltransferase, encoded by Zm00021ab051740, Zm00021ab106020, Zm00021ab108310, Zm00021ab148170, Zm00021ab148190, Zm00021ab148200, Zm00021ab307120

Genes (11): Zm00021ab030140, Zm00021ab030180, Zm00021ab030200, Zm00021ab203230, Zm00021ab051740, Zm00021ab106020, Zm00021ab108310, Zm00021ab148170, Zm00021ab148190, Zm00021ab148200, Zm00021ab307120

Pathway name: soybean saponin I biosynthesis

Identifier: PWY-5203
Pathway class: Triterpenoid Biosynthesis
Linked pathways: (3S)-2,3-epoxy-2,3-dihydrosqualene -> α-amyrin biosynthesis -> lupeol biosynthesis -> epoxysqualene biosynthesis
Evidence in the reference record: computational

Summary (from the reference record of this pathway):
General background: Saponins are glycosides of triterpenoid (this pathway) or steroidal aglycones (phytosterol biosynthesis (plants)) with a varying number of sugar side chains. Saponins are especially enriched in plant epidermal cells forming a protective surfactant that forms a soapy froth when mixed with water [PMID 12188349]. Found among a wide variety of plants legumes constitute a major source of saponins [PMID 12644640]. The saponins isolated from soybean and other legumes, also referred to as soyasaponins, are derived from triterpenoid aglycones such as soyasapogenol A, B, E, medicagenic acid, hederagenin and bayogenin which have been identified through metabolic profiling [PMID 11830145]. Saponins possess a number of biological activities that have been intensively investigated over the last few decades. Extracts of plants rich on saponins have been demonstrated to have allelopathic, antiflammatory, hemolytic, cholesterol lowering [PMID 10540988] and anticancer properties [PMID 15134504] but are also known to reduce the digestibility in ruminants [PMID 8726748] [PMID 10552705] and to be generally toxic to cold blooded animals and insects. The diversity in conjugation of saponins increases the biological activity of those compounds compared to their aglycone (sapogenin) complements [PMID 11344312]. In addition, saponin has been successfully tested as a cleaning agent for remediation of heavy metal contaminated soils [PMID 12365835]. However, the physiological significance of saponins in plants remains poorly understood and requires further research. About the pathway: The first committed step in the biosynthesis of triterpenoid saponins is the cyclization of 2,3-oxidosqualene, a common intermediate in the biosynthesis of terpenoids that marks both a branching point for phytosterols and triterpenoid biosyntheses [PMID 11510484] and primary (sterols) and secondary (triterpenoids) metabolism [PMID 9746369]. The reaction is carried out by a specific oxidosqualene cyclase (OSC), i.e. β-amyrin synthase (bAS) that catalyzes the formation of β-amyrin and is inducible upon treatment with methyljasmonate [PMID 12721381]. β-amyrin is the central compound that represents another branch point in the saponin biosynthesis and can be converted into at least five different triterpenoid aglycones in legumes [PMID 12492844].The cyclization of 2,3-oxidosqualene can generate more than 80 different skeleton types leading to tetra- and pentacyclic compounds via multiple (8-10) asymmetric centres in one single enzymatic step [PMID 14751299]. That clearly indicates the high stereospecificity of the enzyme involved in a series of intermediate reactions which mechanism has been thoroughly investigated [PMID 9746369]. The further decoration of β-amyrin towards the synthesis of soyasaponins involves hydroxylation and glycosylation reactions. In analogy to a series of similar oxidative reactions involved in the biosynthesis of brassinosteroids (brassinosteroid biosynthesis I, brassinosteroid biosynthesis II) the involvement of cytochrome P450 dependent monooxygenases have been expected for the formation of soysaponin [PMID 12644640] [PMID 14751299]. Just recently the characterization of a 24-hydroxylase being able to hydroxylate both β-amyrin to form olean-12-ene-3beta,24-diol and sophoradiol to generate soyasapogenol B has been reported [PMID 16478469]. The other steps of the pathway (C-22-hydroxylation) leading to soyasapogenol and/or relevant intermediates are also anticipated to be carried out by cytochrome P450's. The remaining reaction of the pathway concerns the attachment of glucuronic acid to the sapogenin leading to the formation of soyasapogenol B-3-O-β-glucuronide, the first step in a series of glycosylations that have not yet been experimentally distinguished. The catalyzing enzyme UDP-glucuronic acid:soyasapogenol glucuronosyltransferase (UGASGT) has been isolated from Glycine max and remains so far the only characterized glycosylation enzyme in the saponin biosynthesis [PMID 12172845].
